Organism: Monilinia fructigena. Proteins placed by automatic annotation (unreviewed entries).

Sub-pathway: L-alanine and anthranilate from L-kynurenine
Step 1 of 1: kynureninase (EC 3.7.1.3). Genes: BNA5 (DID88_004885, A0A395IVE6)
  3-hydroxy-L-kynurenine + H2O = 3-hydroxyanthranilate + L-alanine + H(+) [RHEA:25143]
  L-kynurenine + H2O = anthranilate + L-alanine + H(+) [RHEA:16813]

Pathway: L-kynurenine degradation (amino-acid degradation) in Monilinia fructigena.
